# Cytoskeleton organisation > microfilament network > myosin microfilament-based motor protein activities > myosin adaptor protein (MadB)

Organism: Brassica rapa
Source: MapMan bin assignment (PLAZA 5.0)

Genes assigned to this bin (6):
BraA03t10314Z, BraA03t15167Z, BraA03t11912Z, BraA09t40973Z, BraA06t24143Z, BraA01t00589Z

Identifier: 20.2.4.5
Parent bin: Cytoskeleton organisation > microfilament network > myosin microfilament-based motor protein activities
